A KEGG organism pathway
Organism: Halobacillus amylolyticus (Prokaryotes > Bacteria > Bacilli > Halobacillus)
Derived from the reference map by orthology, which does not show that the pathway is active here.

Reaction sequence 1
1) UDP-N-acetyl-alpha-D-glucosamine => UDP-2-acetamido-2,6-dideoxy-beta-L-arabino-hexos-4-ulose. UDP-N-acetyl-alpha-D-glucosamine <=> UDP-2-acetamido-2,6-dideoxy-beta-L-arabino-hexos-4-ulose + H2O (R09697, EC 4.2.1.115). Catalysed by UDP-N-acetylglucosamine 4,6-dehydratase: MUO15_17190.
2) UDP-2-acetamido-2,6-dideoxy-beta-L-arabino-hexos-4-ulose <=> UDP-2-acetamido-2,6-dideoxy-beta-L-lyxo-4-hexulose (R12553, EC 1.1.1.367). Catalysed by UDP-2-acetamido-2,6-beta-L-arabino-hexul-4-ose reductase: MUO15_17195.
3) UDP-2-acetamido-2,6-dideoxy-beta-L-lyxo-4-hexulose => UDP-2-acetamido-2,6-dideoxy-beta-L-talose. UDP-2-acetamido-2,6-dideoxy-beta-L-lyxo-4-hexulose + NADPH + H+ <=> UDP-2-acetamido-2,6-dideoxy-beta-L-talose + NADP+ (R12552, EC 1.1.1.367). Catalysed by UDP-2-acetamido-2,6-beta-L-arabino-hexul-4-ose reductase: MUO15_17195.
4) UDP-2-acetamido-2,6-dideoxy-beta-L-talose <=> UDP-N-acetyl-beta-L-fucosamine (R10676, EC 5.1.3.28). Catalysed by UDP-N-acetyl-L-fucosamine synthase: wecB (MUO15_17200).

Reaction sequence 2 (genes listed for only part of it)
1) D-Glucose 1-phosphate => dTDP-glucose. dTTP + D-Glucose 1-phosphate <=> Diphosphate + dTDP-glucose (R02328, EC 2.7.7.24). Catalysed by glucose-1-phosphate thymidylyltransferase: rfbA (MUO15_05930).
2) dTDP-glucose => dTDP-4-oxo-6-deoxy-D-glucose. Reaction R06513. No gene is listed for this step.
3) dTDP-4-oxo-6-deoxy-D-glucose => dTDP-4-amino-4,6-dideoxy-D-galactose. dTDP-4-amino-4,6-dideoxy-D-galactose + 2-Oxoglutarate <=> dTDP-4-oxo-6-deoxy-D-glucose + L-Glutamate (R04438, EC 2.6.1.59). Catalysed by dTDP-4-amino-4,6-dideoxygalactose transaminase: rffA (MUO15_05905).
4) dTDP-4-amino-4,6-dideoxy-D-galactose => dTDP-4-acetamido-4,6-dideoxy-alpha-D-galactose. Reaction R10142. No gene is listed for this step.

Further reactions
UDP-N-acetyl-alpha-D-glucosamine => UDP-2-acetamido-4-dehydro-2,6-dideoxyglucose. UDP-N-acetyl-alpha-D-glucosamine <=> UDP-2-acetamido-4-dehydro-2,6-dideoxyglucose + H2O (R10266, EC 4.2.1.135). Catalysed by UDP-N-acetylglucosamine 4,6-dehydratase: MUO15_10365, MUO15_17160.
UDP-glucose => UDP-glucuronate. UDP-glucose + H2O + 2 NAD+ <=> UDP-glucuronate + 2 NADH + 2 H+ (R00286, EC 1.1.1.22). Catalysed by UDPglucose 6-dehydrogenase: MUO15_17170.
D-glycero-beta-D-manno-Heptose 1,7-bisphosphate => D-glycero-beta-D-manno-Heptose 1-phosphate. D-glycero-beta-D-manno-Heptose 1,7-bisphosphate + H2O <=> D-glycero-beta-D-manno-Heptose 1-phosphate + Orthophosphate (R05647, EC 3.1.3.82). Catalysed by D-glycero-D-manno-heptose 1,7-bisphosphate phosphatase: MUO15_04885.
UDP-2,3-diacetamido-2,3-dideoxy-alpha-D-glucuronate <=> UDP-2,3-diacetamido-2,3-dideoxy-alpha-D-mannuronate (R09600, EC 5.1.3.23). Catalysed by UDP-GlcNAc3NAcA epimerase: wecB (MUO15_18465).
D-glycero-alpha-D-manno-Heptose 1,7-bisphosphate => D-glycero-alpha-D-manno-Heptose 1-phosphate. D-glycero-alpha-D-manno-Heptose 1,7-bisphosphate + H2O <=> D-glycero-alpha-D-manno-Heptose 1-phosphate + Orthophosphate (R09771, EC 3.1.3.83). Catalysed by D-glycero-D-manno-heptose 1,7-bisphosphate phosphatase: MUO15_04885.
UDP-N-acetyl-alpha-D-glucosamine <=> UDP-N-acetyl-D-mannosamine (R00420, EC 5.1.3.14). Catalysed by UDP-N-acetylglucosamine 2-epimerase (non-hydrolysing): wecB (MUO15_16885).
D-Glucose 1-phosphate <=> UDP-glucose. UTP + D-Glucose 1-phosphate <=> Diphosphate + UDP-glucose (R00289, EC 2.7.7.9). Catalysed by UTP--glucose-1-phosphate uridylyltransferase: galU (MUO15_10360), galU (MUO15_17165), galU (MUO15_19035), galU (MUO15_19280).
N-Acetyl-alpha-D-glucosamine 1-phosphate => UDP-N-acetyl-alpha-D-glucosamine. UTP + N-Acetyl-alpha-D-glucosamine 1-phosphate <=> Diphosphate + UDP-N-acetyl-alpha-D-glucosamine (R00416, EC 2.7.7.23). Catalysed by bifunctional UDP-N-acetylglucosamine pyrophosphorylase / glucosamine-1-phosphate N-acetyltransferase: glmU (MUO15_13695).

Name of this pathway: O-Antigen nucleotide sugar biosynthesis - Halobacillus amylolyticus
KEGG pathway hamy00541
Class: Metabolism > Glycan biosynthesis and metabolism

Modules complete in this genome
UDP-L-FucNAc biosynthesis, UDP-GlcNAc => UDP-L-FucNAc (M00923)
